Organism: Setaria italica
Source: MapMan bin assignment (PLAZA 5.0)

Genes assigned to this bin (1):
- Seita.9G559300

MapMan bin: Protein biosynthesis > organelle machinery > plastidial ribosome > large ribosomal subunit proteome > component psRPL5
Identifier: 17.7.2.1.5
Parent bin: Protein biosynthesis > organelle machinery > plastidial ribosome > large ribosomal subunit proteome
